Organism: Flagellimonas pacifica. Proteins placed by automatic annotation (unreviewed entries).

Sub-pathway: 2-oxobutanoate from L-threonine
Step 1 of 1: threonine ammonia-lyase (EC 4.3.1.19). Genes: ilvA (SAMN06265377_1916, A0A285MSC5)
  L-threonine = 2-oxobutanoate + NH4(+) [RHEA:22108]

Sub-pathway: L-isoleucine from 2-oxobutanoate
Step 1 of 4: acetolactate synthase (EC 2.2.1.6). Genes: SAMN06265377_1920 (A0A285MTT4), SAMN06265377_1918 (A0A285MX85)
  2 pyruvate + H(+) = (2S)-2-acetolactate + CO2 [RHEA:25249]
Step 2 of 4: ketol-acid reductoisomerase (NADP(+)) (EC 1.1.1.86); ketol-acid reductoisomerase [NAD(P)(+)] (EC 1.1.1.383). Genes: ilvC (SAMN06265377_1917, A0A285MSE7)
  (2R)-2,3-dihydroxy-3-methylbutanoate + NADP(+) = (2S)-2-acetolactate + NADPH + H(+) [RHEA:22068]
  (2R,3R)-2,3-dihydroxy-3-methylpentanoate + NADP(+) = (S)-2-ethyl-2-hydroxy-3-oxobutanoate + NADPH + H(+) [RHEA:13493]
Step 3 of 4: dihydroxy-acid dehydratase (EC 4.2.1.9). Genes: ilvD (SAMN06265377_1921, A0A285MSE1)
  (2R,3R)-2,3-dihydroxy-3-methylpentanoate = (S)-3-methyl-2-oxopentanoate + H2O [RHEA:27694]
  (2R)-2,3-dihydroxy-3-methylbutanoate = 3-methyl-2-oxobutanoate + H2O [RHEA:24809]
Step 4 of 4: branched-chain-amino-acid transaminase (EC 2.6.1.42). Genes: SAMN06265377_2027 (A0A285MUI2)
  L-isoleucine + 2-oxoglutarate = (S)-3-methyl-2-oxopentanoate + L-glutamate [RHEA:24801]
  L-leucine + 2-oxoglutarate = 4-methyl-2-oxopentanoate + L-glutamate [RHEA:18321]
  L-valine + 2-oxoglutarate = 3-methyl-2-oxobutanoate + L-glutamate [RHEA:24813]

Pathway: L-isoleucine biosynthesis (amino-acid biosynthesis) in Flagellimonas pacifica.
